2-deoxy-D-ribose 1-phosphate degradation in Sphaceloma murrayae

Class: Carbohydrate degradation. Proteins placed by automatic annotation (unreviewed entries).

Sub-pathway: D-glyceraldehyde 3-phosphate and acetaldehyde from 2-deoxy-alpha-D-ribose 1-phosphate
Step 2 of 2: deoxyribose-phosphate aldolase (EC 4.1.2.4). Genes: CAC42_4397 (A0A2K1QLE7)
  2-deoxy-D-ribose 5-phosphate = D-glyceraldehyde 3-phosphate + acetaldehyde [RHEA:12821]
